FMN biosynthesis in Rhizobium favelukesii

Class: Cofactor biosynthesis. Proteins placed by automatic annotation (unreviewed entries).

Sub-pathway: FMN from riboflavin (ATP route)
Step 1 of 1: riboflavin kinase (EC 2.7.1.26); FAD synthase (EC 2.7.7.2). Genes: ribF (LPU83_0943, W6R6P4)
  riboflavin + ATP = FMN + ADP + H(+) [RHEA:14357]
  FMN + ATP + H(+) = FAD + diphosphate [RHEA:17237]
